Biotin biosynthesis in Brevibacterium mcbrellneri ATCC 49030

Class: Cofactor biosynthesis. Proteins placed by automatic annotation (unreviewed entries).

Sub-pathway: biotin from 7,8-diaminononanoate
Step 2 of 2: biotin synthase (EC 2.8.1.6). Genes: bioB (HMPREF0183_0412, D4YKF2)
  (4R,5S)-dethiobiotin + (sulfur carrier)-SH + 2 reduced [2Fe-2S]-[ferredoxin] + 2 S-adenosyl-L-methionine = (sulfur carrier)-H + biotin + 2 5'-deoxyadenosine + 2 L-methionine + 2 oxidized [2Fe-2S]-[ferredoxin] [RHEA:22060]
